A KEGG organism pathway
Organism: Sphaerochaeta associata (Prokaryotes > Bacteria > Spirochaetota > Sphaerochaeta)
Projected from a reference pathway through KEGG orthologs, so not all of it need apply to this organism.

Reactions:
  Digalactosylceramide => Galactosylceramide. Digalactosylceramide + H2O <=> Galactosylceramide + D-Galactose (R04019, EC 3.2.1.22). Catalysed by alpha-galactosidase: MUG09_02365; alpha-galactosidase: MUG09_03300.
  Sulfatide => Galactosylceramide. Sulfatide + H2O <=> Galactosylceramide + Sulfate (R04856, EC 3.1.6.1, 3.1.6.8). Catalysed by arylsulfatase: MUG09_02450, MUG09_03425; arylsulfatase A: MUG09_02235.
  Lactosylceramide => Glucosylceramide. Lactosylceramide + H2O <=> Glucosylceramide + D-Galactose (R03355, EC 3.2.1.23). Catalysed by beta-galactosidase: MUG09_05670, MUG09_09785.
  Lactosylceramide sulfate => Lactosylceramide. Lactosylceramide sulfate + H2O <=> Lactosylceramide + Sulfate (R12961, EC 3.1.6.8). Catalysed by arylsulfatase A: MUG09_02235.
  Gangliotriaosylceramide-II3 sulfate => Lactosylceramide sulfate. Gangliotriaosylceramide-II3 sulfate + H2O <=> Lactosylceramide sulfate + N-Acetyl-D-galactosamine (R12963, EC 3.2.1.52). Catalysed by hexosaminidase: MUG09_09830.
  Globoside => alpha-D-Galactosyl-(1->4)-beta-D-galactosyl-(1->4)-beta-D-glucosyl-(1<->1)-ceramide. alpha-D-Galactosyl-(1->4)-beta-D-galactosyl-(1->4)-beta-D-glucosyl-(1<->1)-ceramide + N-Acetyl-D-galactosamine <=> Globoside + H2O (R04184, EC 3.2.1.52). Catalysed by hexosaminidase: MUG09_09830.
  alpha-D-Galactosyl-(1->4)-beta-D-galactosyl-(1->4)-beta-D-glucosyl-(1<->1)-ceramide => Lactosylceramide. alpha-D-Galactosyl-(1->4)-beta-D-galactosyl-(1->4)-beta-D-glucosyl-(1<->1)-ceramide + H2O <=> D-Galactose + Lactosylceramide (R03618, EC 3.2.1.22). Catalysed by alpha-galactosidase: MUG09_02365; alpha-galactosidase: MUG09_03300.
  N-Acetyl-D-galactosaminyl-(N-acetylneuraminyl)-D-galactosyl-D-glucosylceramide => GM3. N-Acetyl-D-galactosaminyl-(N-acetylneuraminyl)-D-galactosyl-D-glucosylceramide + H2O <=> GM3 + N-Acetyl-D-galactosamine (R04586, EC 3.2.1.52). Catalysed by hexosaminidase: MUG09_09830.
  GA2 => Lactosylceramide. GA2 + H2O <=> Lactosylceramide + N-Acetyl-D-galactosamine (R03492, EC 3.2.1.52). Catalysed by hexosaminidase: MUG09_09830.

The pathway described above: Sphingolipid metabolism - Sphaerochaeta associata
KEGG pathway sass00600
Class: Metabolism > Lipid metabolism
